A KEGG organism pathway
Organism: Andrographis paniculata (Eukaryotes > Plants > Eudicots > Acanthus family)
The steps and any description are KEGG's general ones. This genome's genes are matched to them by orthology.

[Reaction sequence 1]
1. L-Aspartate => 4-Phospho-L-aspartate. ATP + L-Aspartate <=> ADP + 4-Phospho-L-aspartate (R00480, EC 2.7.2.4). Catalysed by aspartate kinase: 127241474, 127258011; bifunctional aspartokinase / homoserine dehydrogenase 1: 127256971.
2. 4-Phospho-L-aspartate => L-Aspartate 4-semialdehyde. L-Aspartate 4-semialdehyde + Orthophosphate + NADP+ <=> 4-Phospho-L-aspartate + NADPH + H+ (R02291, EC 1.2.1.11). Catalysed by aspartate-semialdehyde dehydrogenase: 127261424.
3. L-Aspartate 4-semialdehyde => (2S,4S)-4-Hydroxy-2,3,4,5-tetrahydrodipicolinate. L-Aspartate 4-semialdehyde + Pyruvate <=> (2S,4S)-4-Hydroxy-2,3,4,5-tetrahydrodipicolinate + H2O (R10147, EC 4.3.3.7). Catalysed by 4-hydroxy-tetrahydrodipicolinate synthase: 127253625.
4. (2S,4S)-4-Hydroxy-2,3,4,5-tetrahydrodipicolinate => 2,3,4,5-Tetrahydrodipicolinate. 2,3,4,5-Tetrahydrodipicolinate + NAD+ + H2O <=> (2S,4S)-4-Hydroxy-2,3,4,5-tetrahydrodipicolinate + NADH + H+ (R04198, EC 1.17.1.8). Catalysed by 4-hydroxy-tetrahydrodipicolinate reductase: 127247696. Alternatively: 2,3,4,5-Tetrahydrodipicolinate + NADP+ + H2O <=> (2S,4S)-4-Hydroxy-2,3,4,5-tetrahydrodipicolinate + NADPH + H+ (R04199, EC 1.17.1.8). Catalysed by 4-hydroxy-tetrahydrodipicolinate reductase: 127247696.
5. 2,3,4,5-Tetrahydrodipicolinate <=> LL-2,6-Diaminoheptanedioate. LL-2,6-Diaminoheptanedioate + 2-Oxoglutarate <=> 2,3,4,5-Tetrahydrodipicolinate + L-Glutamate + H2O (R07613, EC 2.6.1.83). Catalysed by LL-diaminopimelate aminotransferase: 127261143, 127262586.
6. LL-2,6-Diaminoheptanedioate <=> meso-2,6-Diaminoheptanedioate (R02735, EC 5.1.1.7). Catalysed by diaminopimelate epimerase: 127251114.
7. meso-2,6-Diaminoheptanedioate => L-Lysine. meso-2,6-Diaminoheptanedioate <=> L-Lysine + CO2 (R00451, EC 4.1.1.20). Catalysed by diaminopimelate decarboxylase: 127243850.

[Further reactions]
  L-Homoserine <=> L-Aspartate 4-semialdehyde. L-Homoserine + NAD+ <=> L-Aspartate 4-semialdehyde + NADH + H+ (R01773, EC 1.1.1.3). Catalysed by bifunctional aspartokinase / homoserine dehydrogenase 1: 127256971.
  L-Homoserine <=> L-Aspartate 4-semialdehyde. L-Homoserine + NADP+ <=> L-Aspartate 4-semialdehyde + NADPH + H+ (R01775, EC 1.1.1.3). Catalysed by bifunctional aspartokinase / homoserine dehydrogenase 1: 127256971.

The pathway described above: Lysine biosynthesis - Andrographis paniculata
KEGG pathway apan00300
Class: Metabolism > Amino acid metabolism

[Modules complete in this genome]
  Lysine biosynthesis, DAP aminotransferase pathway, aspartate => lysine (M00527)
